Glyoxylate cycle in Eragrostis curvula

Class: Carbohydrate metabolism. Proteins placed by automatic annotation (unreviewed entries).

Sub-pathway: (S)-malate from isocitrate
Step 1 of 2: isocitrate lyase (EC 4.1.3.1). Genes: EJB05_11983 (A0A5J9VSP7), EJB05_12179 (A0A5J9VT65)
  D-threo-isocitrate = glyoxylate + succinate [RHEA:13245]
Step 2 of 2: malate synthase (EC 2.3.3.9). Genes: EJB05_38997 (A0A5J9TVV3)
  glyoxylate + acetyl-CoA + H2O = (S)-malate + CoA + H(+) [RHEA:18181]
